Protein modification > acetylation > protein deacetylase
Zea mays, MapMan bin assignment (MapMan store resource 537)

Identifier: 18.2.7
Parent bin: Protein modification > acetylation

Genes assigned to this bin (4):
LOC100285641, LOC103645786, LOC103642184, Zm00001d050270
